MapMan bin: RNA biosynthesis > transcriptional regulation > MYB  transcription factor superfamily > transcription factor (REVEILLE)
Species: Saccharum spontaneum
Database: MapMan bin assignment (PLAZA 5.0)
Identifier: 15.5.2.4
Parent bin: RNA biosynthesis > transcriptional regulation > MYB  transcription factor superfamily

Genes assigned to this bin (33):
Sspon.08G0000090-4D, Sspon.08G0013170-2B, Sspon.03G0043720-1C, Sspon.04G0006090-3C, Sspon.05G0004560-2B, Sspon.04G0006090-1A, Sspon.06G0034300-1D, Sspon.06G0010960-2B, Sspon.03G0043730-1C, Sspon.08G0000550-2B, Sspon.03G0021040-1P, Sspon.01G0024880-1A, Sspon.08G0000090-1A, Sspon.05G0004560-1A, Sspon.04G0006090-4D, Sspon.05G0004560-3D, Sspon.03G0021040-1A, Sspon.08G0013170-3D, Sspon.06G0010960-1A, Sspon.08G0013170-1A, Sspon.08G0000090-3C, Sspon.08G0000550-1P, Sspon.05G0004560-1P, Sspon.08G0000550-2P, Sspon.08G0000090-2B,
Sspon.04G0006270-2D, Sspon.01G0024880-2B, Sspon.04G0006270-1A, Sspon.03G0021040-2B, Sspon.08G0000550-3C, Sspon.01G0024880-1P, Sspon.06G0010960-3C, Sspon.08G0000550-1A
